Organism: Rhodospirillum centenum SW. Proteins placed by automatic annotation (unreviewed entries).

Sub-pathway: thiamine diphosphate from thiamine phosphate
Step 1 of 1: thiamine-phosphate kinase (EC 2.7.4.16). Genes: thiL (RC1_1335, B6IMS3)
  thiamine phosphate + ATP = thiamine diphosphate + ADP [RHEA:15913]

Not placed at a step:
Member: phosphomethylpyrimidine synthase (EC 4.1.99.17). Genes: thiC (RC1_3970, B6IYD7)
  5-amino-1-(5-phospho-beta-D-ribosyl)imidazole + S-adenosyl-L-methionine = 4-amino-2-methyl-5-(phosphooxymethyl)pyrimidine + CO + 5'-deoxyadenosine + formate + L-methionine + 3 H(+) [RHEA:24840]
Member: thiazole synthase (EC 2.8.1.10). Genes: thiG (RC1_3100, B6IVZ1)
  [ThiS sulfur-carrier protein]-C-terminal-Gly-aminoethanethioate + 2-iminoacetate + 1-deoxy-D-xylulose 5-phosphate = [ThiS sulfur-carrier protein]-C-terminal Gly-Gly + 2-[(2R,5Z)-2-carboxy-4-methylthiazol-5(2H)-ylidene]ethyl phosphate + 2 H2O + H(+) [RHEA:26297]
Member: aminopyrimidine aminohydrolase (EC 3.5.99.2). Genes: RC1_1613 (B6INB8)
  4-amino-5-aminomethyl-2-methylpyrimidine + H2O = 4-amino-5-hydroxymethyl-2-methylpyrimidine + NH4(+) [RHEA:31799]
  thiamine + H2O = 5-(2-hydroxyethyl)-4-methylthiazole + 4-amino-5-hydroxymethyl-2-methylpyrimidine + H(+) [RHEA:17509]
Other members. Genes: thiD (RC1_1793, B6ITH2), thiO (RC1_3102, B6IVZ3)

Pathway: thiamine diphosphate biosynthesis (cofactor biosynthesis) in Rhodospirillum centenum SW.
